Pathway: Two-component system - Pseudodesulfovibrio aespoeensis
KEGG pathway das02020
Organism: Pseudodesulfovibrio aespoeensis (Prokaryotes > Bacteria > Thermodesulfobacteriota > Pseudodesulfovibrio)
Projected from a reference pathway through KEGG orthologs, so not all of it need apply to this organism.
Class: Environmental Information Processing > Signal transduction

[Interactions and regulation (reference wiring, genes placed by orthology)]
- Orthophosphate is linked to Daes_0820 [phoR] (relation type not given).
- Daes_0820 [phoR] activates Daes_3069 [phoB] and Daes_2520 [phoB1] by phosphorylation.
- Daes_0066 [cpxR]/Daes_1108 [cpxR]/Daes_3204 [cpxR] induces expression of Daes_0882 [degP].
- Daes_2132 [csrA] induces expression of Daes_1105 [barA].
- Daes_0654 [glnD] activates Daes_0655 [glnB]/Daes_0942 [glnB].
- Zinc cation/Lead is linked to Daes_0285 [zraS]/Daes_2810 [zraS] (relation type not given).
- Daes_0285 [zraS]/Daes_2810 [zraS] activates Daes_0120 [zraR]/Daes_2710 [zraR] by phosphorylation.
- Daes_0120 [zraR]/Daes_2710 [zraR] induces expression of Daes_2811 [zraP].
- Nitrogen is linked to Daes_0145 [ntrY] (relation type not given).
- Daes_0145 [ntrY] activates Daes_0147 [ntrX] by phosphorylation.
- Daes_0147 [ntrX] induces expression of Daes_1032 [nifA]/Daes_2355 [nifA].
- The complex of Daes_1817 [cheA]/Daes_1871 [cheA]/Daes_2290 [cheA] + Daes_0113 [mcp] group (Daes_0113 [mcp], Daes_0204 [mcp], Daes_0218 [mcp], Daes_0356 [mcp], Daes_0499 [mcp], Daes_0647 [mcp], Daes_0804 [mcp], Daes_0819 [mcp], Daes_0885 [mcp], Daes_0974 [mcp], Daes_0980 [mcp], Daes_1037 [mcp], Daes_1050 [mcp], Daes_1051 [mcp], Daes_1076 [mcp], Daes_1122 [mcp], Daes_1461 [mcp], Daes_1793 [mcp], Daes_1818 [mcp], Daes_2369 [mcp], Daes_2966 [mcp], Daes_3289 [mcp]) + Daes_0203 [cheW]/Daes_1693 [cheW]/Daes_1735 [cheW] activates Daes_1000 [cheY] group (Daes_1000 [cheY], Daes_1197 [cheY], Daes_1347 [cheY], Daes_1361 [cheY], Daes_1684 [cheY], Daes_1872 [cheY], Daes_2059 [cheY], Daes_2288 [cheY]), Daes_1816 [cheB]/Daes_1875 [cheB] and Daes_1241 [cheV] group (Daes_1241 [cheV], Daes_2270 [cheV], Daes_2517 [cheV], Daes_2969 [cheV]) by phosphorylation.
- Daes_1816 [cheB]/Daes_1875 [cheB] inhibits Daes_0113 [mcp] group by demethylation.
- Daes_0045 [cheR]/Daes_1873 [cheR]/Daes_3103 [cheR] activates Daes_0113 [mcp] group by methylation.
- Daes_1475 [rpoN] induces expression of Daes_3158 [aauS].
- L-Glutamate is linked to Daes_3158 [aauS] (relation type not given).
- Daes_0062 [regA]/Daes_1008 [regA]/Daes_1095 [regA] induces expression of Daes_1032 [nifA]/Daes_2355 [nifA], Daes_0382 [cydA] and Daes_0381 [cydB].
- Daes_0029 [two-component system, sensor histidine kinase] group (Daes_0029 [two-component system, sensor histidine kinase], Daes_0551 [two-component system, sensor histidine kinase], Daes_1671 [two-component system, sensor histidine kinase], Daes_2655 [two-component system, sensor histidine kinase]) activates Daes_0354 [hptB]/Daes_1801 [hptB] by phosphorylation.
- Daes_2130 [flgM] inhibits Daes_1362 [fliA].

[Genes]
- Daes_0820: PAS sensor protein [K07636; EC 2.7.13.3]
- Daes_3069: response regulator receiver [K07657]
- Daes_2520: response regulator receiver [K07658]
- Daes_1034: periplasmic phosphate binding protein [K02040]
- Daes_1117: response regulator receiver [K07659]
- Daes_0066: response regulator receiver [K07662]
- Daes_1108: response regulator receiver [K07662]
- Daes_3204: response regulator receiver [K07662]
- Daes_0882: protease Do [K04771; EC 3.4.21.107]
- Daes_2097: efflux transporter, RND family, MFP subunit [K07799]
- Daes_3261: efflux transporter, RND family, MFP subunit [K07799]
- Daes_3260: acriflavin resistance protein [K07788]
- Daes_1109: flagellin domain protein [K02406]
- Daes_1694: flagellin domain protein [K02406]
- Daes_2196: flagellin domain protein [K02406]
- Daes_3045: flagellin domain protein [K02406]
- Daes_1362: RNA polymerase sigma factor, FliA/WhiG family [K02405]
- Daes_0256: MotA/TolQ/ExbB proton channel [K02556]
- Daes_1427: MotA/TolQ/ExbB proton channel [K02556]
- Daes_1674: MotA/TolQ/ExbB proton channel [K02556]
- Daes_2084: MotA/TolQ/ExbB proton channel [K02556]
- Daes_0395: protein of unknown function DUF112 transmembrane [K07793]
- Daes_0396: hypothetical protein [K07794]
- Daes_0397: hypothetical protein [K07795]
- Daes_2189: chromosomal replication initiator protein DnaA [K02313]
- Daes_3321: Chromosomal replication initiator DnaA domain protein [K02313]
- Daes_2690: D-Ala-D-Ala dipeptidase [K08641; EC 3.4.13.22]
- Daes_1105: histidine kinase HAMP region domain protein [K07678; EC 2.7.13.3]
- Daes_2132: carbon storage regulator [K03563]
- Daes_2916: Flp/Fap pilin component [K02651]
- Daes_2914: Flp pilus assembly protein CpaB [K02279]
- Daes_2913: type II and III secretion system protein [K02280]
- Daes_2911: response regulator receiver protein [K02282]
- Daes_2910: type II secretion system protein E [K02283; EC 7.4.2.8]
- Daes_2909: Type II secretion system F domain protein [K12510]
- Daes_2908: Type II secretion system F domain protein [K12511]
- Daes_0654: protein-P-II uridylyltransferase [K00990; EC 2.7.7.59]
- Daes_0655: nitrogen regulatory protein P-II [K04751]
- Daes_0942: nitrogen regulatory protein P-II [K04751]
- Daes_1136: Glutamate--putrescine ligase [K01915; EC 6.3.1.2]
- Daes_2680: Glutamine synthetase type III-like protein [K01915; EC 6.3.1.2]
- Daes_3284: glutamine synthetase, type I [K01915; EC 6.3.1.2]
- Daes_0145: PAS sensor protein [K13598; EC 2.7.13.3]
- Daes_0147: sigma-54 factor interaction domain-containing protein [K13599]
- Daes_1032: sigma-54 factor interaction domain-containing protein [K02584]
- Daes_2355: sigma-54 factor interaction domain-containing protein [K02584]
- Daes_0285: ATP-binding region ATPase domain protein [K07709; EC 2.7.13.3]
- Daes_2810: ATP-binding region ATPase domain protein [K07709; EC 2.7.13.3]
- Daes_0120: sigma-54 factor interaction domain-containing protein [K07713]
- Daes_2710: sigma-54 factor interaction domain-containing protein [K07713]
- Daes_2811: zinc resistance-associated protein [K07803]
- Daes_2698: sigma-54 factor interaction domain-containing protein [K07714]
- Daes_2917: sigma-54 factor interaction domain-containing protein [K07714]
- Daes_1475: RNA polymerase sigma-54 factor, RpoN [K03092]
- Daes_0045: Protein-glutamate O-methyltransferase [K00575; EC 2.1.1.80]
- Daes_1873: Protein-glutamate O-methyltransferase [K00575; EC 2.1.1.80]
- Daes_3103: Protein-glutamate O-methyltransferase [K00575; EC 2.1.1.80]
- Daes_0113: chemotaxis sensory transducer [K03406]
- Daes_0204: chemotaxis sensory transducer [K03406]
- Daes_0218: chemotaxis sensory transducer [K03406]
- Daes_0356: chemotaxis sensory transducer [K03406]
- Daes_0499: chemotaxis sensory transducer [K03406]
- Daes_0647: chemotaxis sensory transducer [K03406]
- Daes_0804: PAS sensor protein [K03406]
- Daes_0819: chemotaxis sensory transducer [K03406]
- Daes_0885: chemotaxis sensory transducer [K03406]
- Daes_0974: chemotaxis sensory transducer [K03406]
- Daes_0980: chemotaxis sensory transducer [K03406]
- Daes_1037: PAS sensor protein [K03406]
- Daes_1050: chemotaxis sensory transducer [K03406]
- Daes_1051: hemerythrin-like metal-binding protein [K03406]
- Daes_1076: PAS sensor protein [K03406]
- Daes_1122: chemotaxis sensory transducer [K03406]
- Daes_1461: chemotaxis sensory transducer [K03406]
- Daes_1793: chemotaxis sensory transducer [K03406]
- Daes_1818: chemotaxis sensory transducer [K03406]
- Daes_2369: chemotaxis sensory transducer [K03406]
- Daes_2966: chemotaxis sensory transducer [K03406]
- Daes_3289: chemotaxis sensory transducer [K03406]
- Daes_0203: CheW domain protein [K03408]
- Daes_1693: CheW domain protein [K03408]
- Daes_1735: CheW domain protein [K03408]
- Daes_1817: CheW domain protein [K03407; EC 2.7.13.3]
- Daes_1871: CheW domain protein [K03407; EC 2.7.13.3]
- Daes_2290: ATP-binding region ATPase domain protein [K03407; EC 2.7.13.3]
- Daes_1000: response regulator receiver [K03413]
- Daes_1197: response regulator receiver [K03413]
- Daes_1347: response regulator receiver [K03413]
- Daes_1361: response regulator receiver [K03413]
- Daes_1684: response regulator receiver [K03413]
- Daes_1872: response regulator receiver [K03413]
- Daes_2059: response regulator receiver [K03413]
- Daes_2288: response regulator receiver [K03413]
- Daes_1816: Protein-glutamate methylesterase [K03412; EC 3.1.1.61, 3.5.1.44]
- Daes_1875: CheB methylesterase [K03412; EC 3.1.1.61, 3.5.1.44]
- Daes_1241: CheW domain protein [K03415]
- Daes_2270: CheW domain protein [K03415]
- Daes_2517: CheW domain protein [K03415]
- Daes_2969: CheW domain protein [K03415]
- Daes_1135: response regulator receiver [K13587; EC 2.7.13.3]
- Daes_2899: Extracellular solute-binding protein, family 7 [K11688]
- Daes_2900: Extracellular solute-binding protein, family 7 [K11688]
- Daes_2937: Extracellular solute-binding protein, family 7 [K11688]
- Daes_2901: Tripartite ATP-independent periplasmic transporter DctQ component [K11689]
- Daes_2938: Tripartite ATP-independent periplasmic transporter DctQ component [K11689]
- Daes_2902: TRAP dicarboxylate transporter, DctM subunit [K11690]
- Daes_2939: TRAP dicarboxylate transporter, DctM subunit [K11690]
- Daes_3158: ATP-binding region ATPase domain protein [K17060; EC 2.7.13.3]
- Daes_0975: cyclic nucleotide-binding protein [K10914]
- Daes_1090: cyclic nucleotide-binding protein [K10914]
- Daes_2579: cyclic nucleotide-binding protein [K10914]
- Daes_0062: response regulator receiver [K15012]
- Daes_1008: response regulator receiver [K15012]
- Daes_1095: response regulator receiver [K15012]
- Daes_0382: cytochrome bd ubiquinol oxidase subunit I [K00425; EC 7.1.1.7]
- Daes_0381: cytochrome d ubiquinol oxidase, subunit II [K00426; EC 7.1.1.7]
- Daes_1129: outer membrane efflux protein [K12340]
- Daes_1927: outer membrane efflux protein [K12340]
- Daes_0029: PAS sensor protein [K20974; EC 2.7.13.3]
- Daes_0551: PAS sensor protein [K20974; EC 2.7.13.3]
- Daes_1671: PAS sensor protein [K20974; EC 2.7.13.3]
- Daes_2655: PAS sensor protein [K20974; EC 2.7.13.3]
- Daes_0354: Hpt domain protein [K20976]
- Daes_1801: Hpt domain protein [K20976]
- Daes_2130: Anti-sigma-28 factor FlgM family protein [K02398]
- Daes_1101: response regulator receiver
